Chlorophyll biosynthesis in Punica granatum

Class: Porphyrin-containing compound metabolism. Proteins placed by automatic annotation (unreviewed entries).

Member: protochlorophyllide reductase (EC 1.3.1.33). Genes: LOC116212803 (A0A218XVP1), CRG98_041908 (A0A2I0I0X7), LOC116204500 (A0A6P8DLD7)
  chlorophyllide a + NADP(+) = protochlorophyllide a + NADPH + H(+) [RHEA:11132]
Member: magnesium chelatase (EC 6.6.1.1). Genes: LOC116211837 (A0A218W9D6), CRG98_021803 (A0A2I0JQI3), LOC116190180 (A0A6P8BZD9)
  protoporphyrin IX + Mg(2+) + ATP + H2O = Mg-protoporphyrin IX + ADP + phosphate + 3 H(+) [RHEA:13961]
Member: glutamate-1-semialdehyde 2,1-aminomutase (EC 5.4.3.8). Genes: LOC116214315 (A0A218VYN6), CRG98_023024 (A0A2I0JKX6)
  (S)-4-amino-5-oxopentanoate = 5-aminolevulinate [RHEA:14265]
Member: isopentenyl-diphosphate Delta-isomerase (EC 5.3.3.2). Genes: LOC116211407 (A0A218XMY3), CRG98_034471 (A0A2I0IM47), CRG98_012659 (A0A2I0KGE2), LOC116201606 (A0A6P8CX77)
  isopentenyl diphosphate = dimethylallyl diphosphate [RHEA:23284]
Member: magnesium-protoporphyrin IX monomethyl ester (oxidative) cyclase (EC 1.14.13.81). Genes: CRG98_020697 (A0A2I0JRU4), LOC116202463 (A0A6P8DF04)
  Mg-protoporphyrin IX 13-monomethyl ester + 3 NADPH + 3 O2 + 2 H(+) = 3,8-divinyl protochlorophyllide a + 3 NADP(+) + 5 H2O [RHEA:33235]
Member: 3,8-divinyl protochlorophyllide a 8-vinyl-reductase (NADPH) (EC 1.3.1.75). Genes: CDL15_Pgr008423 (A0A218WQ36)
  protochlorophyllide a + NADP(+) = 3,8-divinyl protochlorophyllide a + NADPH + H(+) [RHEA:48884]
Other members. Genes: CRG98_024967 (A0A2I0JG42), CRG98_006833 (A0A2I0KWB9), LOC116207668 (A0A6P8DQC8)
